Organism: Nostoc edaphicum CCNP1411. Proteins placed by automatic annotation (unreviewed entries).

Sub-pathway: S-methyl-5-thio-alpha-D-ribose 1-phosphate from S-methyl-5'-thioadenosine (phosphorylase route)
Step 1 of 1: S-methyl-5'-thioadenosine phosphorylase (EC 2.4.2.28). Genes: mtnP (HUN01_08240, A0A7D7LC37)
  S-methyl-5'-thioadenosine + phosphate = 5-(methylsulfanyl)-alpha-D-ribose 1-phosphate + adenine [RHEA:11852]

Sub-pathway: L-methionine from S-methyl-5-thio-alpha-D-ribose 1-phosphate
Step 1 of 6: S-methyl-5-thioribose-1-phosphate isomerase (EC 5.3.1.23). Genes: mtnA (HUN01_23875, A0A7D7LHC8)
  5-(methylsulfanyl)-alpha-D-ribose 1-phosphate = 5-(methylsulfanyl)-D-ribulose 1-phosphate [RHEA:19989]

Pathway: L-methionine biosynthesis via salvage pathway (amino-acid biosynthesis) in Nostoc edaphicum CCNP1411.
